Regulon: Vang04g12730 targets
Species: Vigna angularis
Database: PlantRegMap
Method: promoter scan with the factor's binding motif, no further support

Genes with the motif in their promoter (292):
Vang0002ss00330, Vang0002ss00870, Vang0002ss00920, Vang0004ss00950, Vang0005s01470, Vang0010ss00080, Vang0010ss02200, Vang0010ss02330, Vang0016ss00060, Vang0017s00430, Vang0021ss00750, Vang0021ss01680, Vang0021ss02210, Vang0022ss01550, Vang0022ss02120, Vang0022ss04710, Vang0026ss00030, Vang0029ss00840, Vang0030ss00040, Vang0032ss00710, Vang0033ss00840, Vang0038s00630, Vang0039ss01050, Vang0041ss00010, Vang0057ss00420,
Vang0057ss01550, Vang0057ss02150, Vang0062ss00750, Vang0063ss00140, Vang0064ss00350, Vang0065s00520, Vang0065ss00310, Vang0066ss00100, Vang0069ss01230, Vang0069ss01310, Vang0069ss01650, Vang0070s00150, Vang0070s00390, Vang0071ss00340, Vang0076s00150, Vang0076s00390, Vang0082s00100, Vang0082s00210, Vang0082s00550, Vang0103s00330, Vang0109s00600, Vang0121s00140, Vang0134s00180, Vang0143s00240, Vang0148s00010,
Vang0148s00210, Vang0149s00280, Vang0156s00300, Vang0156s00400, Vang0156s00550, Vang0159s00050, Vang0164s00050, Vang0172s00050, Vang0173s00320, Vang0174s00160, Vang0174s00260, Vang0184s00020, Vang0190s00060, Vang01g00170, Vang01g01390, Vang01g01540, Vang01g01660, Vang01g02050, Vang01g02120, Vang01g02490, Vang01g03110, Vang01g03910, Vang01g03940, Vang01g04710, Vang01g07580,
Vang01g09230, Vang01g09990, Vang01g10390, Vang01g10420, Vang01g11140, Vang01g11380, Vang01g12000, Vang01g12500, Vang01g13390, Vang01g14500, Vang01g15930, Vang01g17660, Vang01g17850, Vang01g18910, Vang01g19310, Vang0204s00050, Vang0204s00250, Vang0206s00280, Vang0206s00340, Vang0216s00340, Vang0238s00020, Vang0255s00100, Vang0256s00150, Vang0256s00220, Vang0260s00120,
Vang0263s00100, Vang0278s00040, Vang02g00950, Vang02g01320, Vang02g02780, Vang02g03190, Vang02g04040, Vang02g05740, Vang02g06120, Vang02g07580, Vang02g07840, Vang02g09040, Vang02g09120, Vang02g11880, Vang02g14050, Vang02g15070, Vang02g15130, Vang02g15140, Vang02g15160, Vang02g15240, Vang0300s00170, Vang0322s00060, Vang0335s00170, Vang0340s00160, Vang0364s00130,
Vang0374s00020, Vang0380s00030, Vang0380s00190, Vang0387s00150, Vang0387s00200, Vang03g01860, Vang03g06790, Vang03g07340, Vang03g08090, Vang03g09490, Vang03g09760, Vang03g09860, Vang03g09920, Vang03g10220, Vang03g10410, Vang03g11200, Vang03g13490, Vang03g14170, Vang03g14350, Vang03g15680, Vang03g16010, Vang03g16070, Vang03g17200, Vang0444s00120, Vang0447s00120,
Vang0449s00020, Vang0453s00150, Vang0454s00110, Vang0461s00060, Vang04g00190, Vang04g00960, Vang04g01300, Vang04g03000, Vang04g03940, Vang04g04130, Vang04g04180, Vang04g05500, Vang04g06510, Vang04g07290, Vang04g07680, Vang04g08680, Vang04g09040, Vang04g09680, Vang04g11190, Vang04g11750, Vang04g12230, Vang04g12610, Vang04g13220, Vang04g16750, Vang04g16880,
Vang04g17860, Vang0522s00090, Vang0535s00080, Vang0535s00150, Vang0552s00050, Vang0552s00060, Vang0571s00040, Vang0595s00010, Vang0599s00060, Vang05g00310, Vang05g00770, Vang05g02420, Vang05g02620, Vang05g03560, Vang05g05290, Vang05g07720, Vang05g10160, Vang05g10500, Vang0607s00020, Vang0607s00050, Vang0638s00020, Vang0643s00010, Vang0645s00010, Vang0693s00030, Vang0699s00050,
Vang06g00570, Vang06g00930, Vang06g04500, Vang06g05090, Vang06g05200, Vang06g08230, Vang06g10300, Vang06g11550, Vang06g13130, Vang06g14210, Vang06g14930, Vang06g17400, Vang06g19890, Vang06g20580, Vang06g21760, Vang06g24470, Vang06g24850, Vang06g25230, Vang0723s00020, Vang0732s00020, Vang0744s00010, Vang0775s00010, Vang0775s00070, Vang0776s00060, Vang0789s00060,
Vang07g01270, Vang07g01450, Vang07g02120, Vang07g04540, Vang07g05270, Vang07g05460, Vang07g08380, Vang0833s00010, Vang0874s00010, Vang0884s00020, Vang08g00120, Vang08g00390, Vang08g00860, Vang08g01060, Vang08g01490, Vang08g01780, Vang08g02590, Vang08g02810, Vang08g04680, Vang08g06930, Vang08g06940, Vang08g06950, Vang0910s00030, Vang0973s00010, Vang09g00170,
Vang09g01130, Vang09g01650, Vang09g03920, Vang09g05330, Vang09g06560, Vang09g06870, Vang09g07750, Vang09g08550, Vang10g01680, Vang10g01810, Vang10g02090, Vang10g04890, Vang10g05300, Vang10g05680, Vang10g06510, Vang10g06990, Vang11g00780, Vang11g01780, Vang11g03380, Vang11g05440, Vang11g07640, Vang11g07710, Vang11g08010, Vang11g08490, Vang11g08770,
Vang11g10070, Vang11g10100, Vang11g10230, Vang11g10430, Vang11g11720, Vang11g12400, Vang11g12780, Vang11g13040, Vang11g13730, Vang11g14020, Vang11g15690, Vang11g16810, Vang11g17200, Vang11g17300, Vang11g17710, Vang1318s00010, Vang1936s00010
